One subsystem of 9838 (GEMsforTrophicLevels), a genome-scale metabolic model of Camelus dromedarius: 4155 reactions and 588 genes (part 9 of 20).

1360. HMR_4963
   glutamate [mitochondria] + proline [cytosol] -> glutamate [cytosol] + proline [mitochondria]
   Evidence: PMID 11004451, 8898903

1361. HMR_4931
   cystine [extracellular] + glutamate [cytosol] -> cystine [cytosol] + glutamate [extracellular]
   Genes: SLC7A11 and SLC3A2
   Evidence: PMID 14770309, 14770310

1362. HMR_4932
   glutamate [extracellular] + H+ [extracellular] + K+ [cytosol] + 3 Na+ [extracellular] -> glutamate [cytosol] + H+ [cytosol] + K+ [extracellular] + 3 Na+ [cytosol]
   Genes: SLC1A3 or SLC1A1 or SLC1A7 or SLC1A6 or SLC1A2
   Evidence: PMID 14530974

1363. HMR_5332
   ATP [cytosol] + glutamate [cytosol] + H2O [cytosol] -> ADP [cytosol] + glutamate [extracellular] + H+ [cytosol] + Pi [cytosol]
   Genes: SLC17A7 or SLC17A6 or SLC17A8

1364. HMR_5330
   glutamate [extracellular] + Na+ [extracellular] -> glutamate [cytosol] + Na+ [cytosol]
   Genes: SLC1A3 or SLC1A1 or SLC6A19 or SLC1A7 or SLC1A6 or SLC1A2
   Evidence: PMID 10823827

1365. HMR_3825
   aspartate [mitochondria] + glutamate [cytosol] + H+ [inner mitochondria] -> aspartate [cytosol] + glutamate [mitochondria] + H+ [mitochondria]
   Genes: SLC25A12 or SLC25A13
   Evidence: PMID 14598172, 18406340

1366. HMR_9737
   aspartate [cytosol] -> aspartate [extracellular]

1367. HMR_5328
   aspartate [extracellular] + Na+ [extracellular] -> aspartate [cytosol] + Na+ [cytosol]
   Genes: SLC1A3 or SLC1A1 or SLC1A6 or SLC1A2
   Evidence: PMID 10823827

1368. HMR_3863
   3-sulfinoalanine [cytosol] + aspartate [mitochondria] <-> 3-sulfinoalanine [mitochondria] + aspartate [cytosol]
   Genes: SLC25A12 or SLC25A13

1369. HMR 3864
   3-sulfinoalanine [mitochondria] + glutamate [cytosol] + H+ [inner mitochondria] -> 3-sulfinoalanine [cytosol] + glutamate [mitochondria] + H+ [mitochondria]
   Genes: SLC25A12 or SLC25A13

1370. HMR_5447
   aspartate [extracellular] + H+ [extracellular] + K+ [cytosol] + 3 Na+ [extracellular] -> aspartate [cytosol] + H+ [cytosol] + K+ [extracellular] + 3 Na+ [cytosol]
   Genes: SLC1A3 or SLC1A1 or SLC1A7 or SLC1A6 or SLC1A2
   Evidence: PMID 14530974

1371. Aspartate Intake by System Asct-1 Transporter
   aspartate [extracellular] + Na+ [extracellular] + proline [cytosol] -> aspartate [cytosol] + Na+ [cytosol] + proline [extracellular]
   Genes: SLC1A4
   Evidence: PMID 14502423, 11824937

1372. HMR_6373
   H+ [extracellular] + proline [extracellular] -> H+ [cytosol] + proline [cytosol]
   Genes: SLC36A1 or SLC36A2 or SLC36A3 or SLC36A4
   Evidence: PMID 12748860

1373. HMR_5125
   proline [cytosol] + H+ [inner mitochondria] -> H+ [mitochondria] + proline [mitochondria]
   Evidence: PMID 11004451

1374. HMR_5126
   proline [mitochondria] + H+ [inner mitochondria] -> H+ [mitochondria] + proline [cytosol]

1375. Transport of L-Proline   via Proton Symport, Reversible, Lysosomal, EC 1.14.11.2
   H+ [lysosome] + proline [lysosome] <-> H+ [cytosol] + proline [cytosol]
   Genes: SLC36A1
   Evidence: PMID 11390972, 11959859

1376. Transport of L-Proline, Mitochondrial, EC 1.5.99.8
   proline [cytosol] -> proline [mitochondria]

1377. Glutamate Intake by System Asct-1 Transporter
   glutamate [extracellular] + Na+ [extracellular] + proline [cytosol] -> glutamate [cytosol] + Na+ [cytosol] + proline [extracellular]
   Genes: SLC1A4
   Evidence: PMID 14502423, 11824937

1378. HMR_5122
   glutamate [cytosol] + H+ [cytosol] -> glutamate [mitochondria] + H+ [mitochondria]
   Genes: SLC25A22
   Evidence: PMID 14598172, 8132483

1379. HMR_8888
   glutamate [cytosol] <-> glutamate [endoplasmic reticulum]

1380. Orotate-Glutamate Antiport, EC 3.1.1.31
   glutamate [cytosol] + orotate [extracellular] <-> glutamate [extracellular] + orotate [cytosol]
   Genes: SLC22A7

1381. Glutamate Transport by B0At3
   chloride [extracellular] + glutamate [extracellular] + Na+ [extracellular] -> chloride [cytosol] + glutamate [cytosol] + Na+ [cytosol]
   Genes: SLC6A18 and CLTRN

1382. HMR_4875
   orotate [cytosol] <-> orotate [extracellular]
   Evidence: PMID 7419607

1383. Orotate Transporter
   H+ [extracellular] + orotate [extracellular] -> H+ [cytosol] + orotate [cytosol]
   Evidence: PMID 21749716

1384. HMR_8938
   2 Na+ [extracellular] + proline [extracellular] -> 2 Na+ [cytosol] + proline [cytosol]
   Genes: SLC6A7

1385. HMR 9617
   chloride [extracellular] + Na+ [extracellular] + proline [extracellular] -> chloride [cytosol] + Na+ [cytosol] + proline [cytosol]
   Genes: SLC6A7

1386. Transport of L-Proline by the Apical Imino Amino Acid Transporters
   chloride [extracellular] + 2 Na+ [extracellular] + proline [extracellular] -> chloride [cytosol] + 2 Na+ [cytosol] + proline [cytosol]
   Genes: SLC6A20 and CLTRN
   Evidence: PMID 19657969, 15632147, 18195088, 18400692

1387. HMR_5794
   Na+ [extracellular] + threonine [extracellular] + valine [cytosol] -> Na+ [cytosol] + threonine [cytosol] + valine [extracellular]
   Genes: SLC7A6
   Evidence: PMID 14770309, 14770310

1388. HMR_5779
   Na+ [extracellular] + threonine [cytosol] + valine [extracellular] -> Na+ [cytosol] + threonine [extracellular] + valine [cytosol]
   Genes: SLC7A6
   Evidence: PMID 14770309, 14770310

1389. HMR_5089
   valine [cytosol] <-> valine [extracellular]
   Genes: (SLC3A2 and SLC7A8) or SLC36A1 or SLC43A1 or SLC7A1 or SLC7A7 or ENSCDRG00005008900 or SLC43A2 or SLC7A3 or SLC7A2
   Evidence: PMID 12930836, 16288981, 911815, 10049700, 10574970, 11389679, 11557028, 11564694, 12824232, 14574404

1390. HMR_5314
   Na+ [extracellular] + valine [extracellular] -> Na+ [cytosol] + valine [cytosol]
   Genes: SLC6A15 or SLC6A19
   Evidence: PMID 12930836, 17322374

1391. HMR_5529
   tryptophan [cytosol] + valine [extracellular] <-> tryptophan [extracellular] + valine [cytosol]
   Genes: ENSCDRG00005008900 or ABCA1
   Evidence: PMID 14770309, 14770310

1392. HMR_5080
   tryptophan [cytosol] <-> tryptophan [extracellular]
   Genes: (SLC3A2 and SLC7A8) or SLC36A1 or SLC43A1 or SLC16A10 or SLC7A1 or SLC7A7 or ENSCDRG00005008900 or SLC43A2 or SLC7A3 or SLC7A2
   Evidence: PMID 12930836, 16288981, 911815, 10049700, 10574970, 11389679, 11557028, 11564694, 12824232, 14574404

1393. HMR_5317
   Na+ [extracellular] + tryptophan [extracellular] -> Na+ [cytosol] + tryptophan [cytosol]
   Genes: SLC6A19

1394. HMR_5524
   tryptophan [cytosol] + tyrosine [extracellular] <-> tryptophan [extracellular] + tyrosine [cytosol]
   Genes: ENSCDRG00005008900
   Evidence: PMID 14770309, 14770310

1395. HMR_5668
   Na+ [extracellular] + tryptophan [extracellular] + tyrosine [cytosol] -> Na+ [cytosol] + tryptophan [cytosol] + tyrosine [extracellular]
   Genes: ENSCDRG00005008900 or SLC7A6
   Evidence: PMID 14770309, 14770310

1396. HMR_5697
   Na+ [extracellular] + tryptophan [cytosol] + tyrosine [extracellular] -> Na+ [cytosol] + tryptophan [extracellular] + tyrosine [cytosol]
   Genes: SLC7A6
   Evidence: PMID 14770309, 14770310

1397. HMR_5673
   Na+ [extracellular] + tryptophan [extracellular] + valine [cytosol] -> Na+ [cytosol] + tryptophan [cytosol] + valine [extracellular]
   Genes: ENSCDRG00005008900 or SLC7A6
   Evidence: PMID 14770309, 14770310

1398. HMR_5772
   Na+ [extracellular] + tryptophan [cytosol] + valine [extracellular] -> Na+ [cytosol] + tryptophan [extracellular] + valine [cytosol]
   Genes: SLC7A6
   Evidence: PMID 14770309, 14770310

1399. Transport of 3-Hydroxy-L-Kynurenine
   tryptophan [cytosol] + 3-hydroxy-L-kynurenine [extracellular] <-> 3-hydroxy-L-kynurenine [cytosol] + tryptophan [extracellular]
   Genes: ENSCDRG00005008900

1400. Tyrptophan Transport by B0At3
   chloride [extracellular] + Na+ [extracellular] + tryptophan [extracellular] -> chloride [cytosol] + Na+ [cytosol] + tryptophan [cytosol]
   Genes: SLC6A18 and CLTRN

1401. HMR_5546
   tyrosine [cytosol] + valine [extracellular] <-> tyrosine [extracellular] + valine [cytosol]
   Genes: ENSCDRG00005008900
   Evidence: PMID 14770309, 14770310

1402. HMR_5074
   tyrosine [cytosol] <-> tyrosine [extracellular]
   Genes: (SLC3A2 and SLC7A8) or SLC36A1 or SLC43A1 or SLC16A10 or SLC7A1 or SLC7A7 or ENSCDRG00005008900 or SLC43A2 or SLC7A3 or SLC7A2
   Evidence: PMID 12930836, 16288981, 911815, 10049700, 10574970, 11389679, 11557028, 11564694, 12824232, 14574404

1403. HMR_5318
   Na+ [extracellular] + tyrosine [extracellular] -> Na+ [cytosol] + tyrosine [cytosol]
   Genes: SLC6A19

1404. HMR_5774
   Na+ [extracellular] + tyrosine [cytosol] + valine [extracellular] -> Na+ [cytosol] + tyrosine [extracellular] + valine [cytosol]
   Genes: SLC7A6
   Evidence: PMID 14770309, 14770310

1405. HMR_5703
   Na+ [extracellular] + tyrosine [extracellular] + valine [cytosol] -> Na+ [cytosol] + tyrosine [cytosol] + valine [extracellular]
   Genes: SLC7A6
   Evidence: PMID 14770309, 14770310

1406. HMR_5099
   tyrosine [cytosol] + H+ [inner mitochondria] -> H+ [mitochondria] + tyrosine [mitochondria]
   Evidence: PMID 12930836, 16288981, 911815, 10049700, 10574970, 11389679, 11557028, 11564694, 12824232, 14574404

1407. Vesicular Transport
   tyrosine [cytosol] -> tyrosine [mitochondria]
   Evidence: PMID 10049700, 10574970, 11389679, 11557028, 11564694, 12824232, 12930836, 14574404, 16288981, 911815

1408. HMR_9598
   chloride [extracellular] + 2 Na+ [extracellular] + valine [extracellular] -> chloride [cytosol] + 2 Na+ [cytosol] + valine [cytosol]
   Genes: SLC6A9

1409. HMR_5951
   ornithine [extracellular] + valine [cytosol] -> ornithine [cytosol] + valine [extracellular]
   Genes: SLC7A6 and SLC7A9 and SLC3A1
   Evidence: PMID 14770309, 14770310

1410. Valine Transport by B0At3
   chloride [extracellular] + Na+ [extracellular] + valine [extracellular] -> chloride [cytosol] + Na+ [cytosol] + valine [cytosol]
   Genes: SLC6A18 and CLTRN

1411. HMR_5118
   valine [cytosol] + H+ [inner mitochondria] -> H+ [mitochondria] + valine [mitochondria]

1412. Valine Reversible Mitochondrial Transport
   valine [cytosol] <-> valine [mitochondria]
   Evidence: PMID 11004451

1413. Tyrosine Transport by B0At3
   chloride [extracellular] + Na+ [extracellular] + tyrosine [extracellular] -> chloride [cytosol] + Na+ [cytosol] + tyrosine [cytosol]
   Genes: SLC6A18 and CLTRN

1414. HMR_5952
   ornithine [extracellular] + threonine [cytosol] -> ornithine [cytosol] + threonine [extracellular]
   Genes: SLC7A6 and SLC7A9 and SLC3A1
   Evidence: PMID 14770309, 14770310

1415. HMR_5117
   threonine [cytosol] -> threonine [mitochondria]
   Evidence: PMID 911815, 12930836, 16288981

1416. HMR_9597
   chloride [extracellular] + methionine [extracellular] + 2 Na+ [extracellular] -> chloride [cytosol] + methionine [cytosol] + 2 Na+ [cytosol]
   Genes: SLC6A9

1417. Transport of Methionine by Y+Lat1 Or Y+Lat2 with Symporter of H
   arginine [cytosol] + H+ [extracellular] + methionine [extracellular] -> arginine [extracellular] + H+ [cytosol] + methionine [cytosol]
   Genes: (SLC3A2 and SLC7A6) or (SLC3A2 and SLC7A7)
   Evidence: PMID 11546643, 18195088

1418. Methionine Transport by B0At3
   chloride [extracellular] + methionine [extracellular] + Na+ [extracellular] -> chloride [cytosol] + methionine [cytosol] + Na+ [cytosol]
   Genes: SLC6A18 and CLTRN

1419. Transport of Phenylalanine by Y+Lat1 Or Y+Lat2 with Symport of H
   arginine [cytosol] + H+ [extracellular] + phenylalanine [extracellular] -> arginine [extracellular] + H+ [cytosol] + phenylalanine [cytosol]
   Genes: (SLC3A2 and SLC7A6) or (SLC3A2 and SLC7A7)
   Evidence: PMID 11546643, 18195088

1420. HMR_5115
   phenylalanine [cytosol] + H+ [inner mitochondria] -> H+ [mitochondria] + phenylalanine [mitochondria]

1421. HMR_5116
   phenylalanine [mitochondria] + H+ [inner mitochondria] -> H+ [mitochondria] + phenylalanine [cytosol]

1422. Transport of Methyl-Histidine by System L Transport (Lat2), EC 3.1.1.4
   phenylalanine [cytosol] + 3-Methylhistidine [extracellular] <-> phenylalanine [extracellular] + 3-Methylhistidine [cytosol]
   Evidence: PMID 2506342

1423. Transport of Methyl-Histidine by System N Transport, EC 3.1.1.4
   Na+ [cytosol] + 3-Methylhistidine [cytosol] <-> Na+ [extracellular] + 3-Methylhistidine [extracellular]
   Evidence: PMID 2506342

1424. Transport of Methyl-Histidine by System L Transport (Lat1), EC 3.1.1.4
   leucine [cytosol] + 3-Methylhistidine [extracellular] <-> leucine [extracellular] + 3-Methylhistidine [cytosol]
   Evidence: PMID 2506342

1425. Leucine Transport by B0At3
   chloride [extracellular] + leucine [extracellular] + Na+ [extracellular] -> chloride [cytosol] + leucine [cytosol] + Na+ [cytosol]
   Genes: SLC6A18 and CLTRN

1426. Hydrolysis of Leucylleucine, EC 3.4.13
   H2O + Leucylleucine <-> 2 leucine  (cytosol)
   Genes: LAP3
   Evidence: PMID 1908238, 1931152

1427. Transport of 3-O-Methyldopa
   leucine [cytosol] + 3-O-methyldopa [extracellular] <-> 3-O-methyldopa [cytosol] + leucine [extracellular]
   Evidence: PMID 2095572

1428. Transport of 3-Methoxy-Tyrosine into Mitochondrial
   3-O-methyldopa [cytosol] -> 3-O-methyldopa [mitochondria]

1429. Phenylalanine Transport by B0At3
   chloride [extracellular] + Na+ [extracellular] + phenylalanine [extracellular] -> chloride [cytosol] + Na+ [cytosol] + phenylalanine [cytosol]
   Genes: SLC6A18 and CLTRN

1430. HMR_6321
   H+ [cytosol] + lysine [mitochondria] -> H+ [mitochondria] + lysine [cytosol]
   Genes: LOC105098084 or SLC25A15
   Evidence: PMID 14598172, 8132483

1431. HMR_8917
   lysine [extracellular] + Na+ [extracellular] -> lysine [cytosol] + Na+ [cytosol]
   Genes: SLC22A5

1432. HMR_9596
   chloride [extracellular] + lysine [extracellular] + 2 Na+ [extracellular] -> chloride [cytosol] + lysine [cytosol] + 2 Na+ [cytosol]
   Genes: SLC6A9

1433. HMR_6325
   histidine [cytosol] + H+ [inner mitochondria] -> H+ [mitochondria] + histidine [mitochondria]
   Genes: LOC105098084

1434. HMR_6326
   histidine [mitochondria] + H+ [inner mitochondria] -> H+ [mitochondria] + histidine [cytosol]
   Genes: LOC105098084
   Evidence: PMID 14598172, 8132483

1435. HMR_6384
   H+ [cytosol] + histidine [extracellular] + Na+ [extracellular] -> H+ [extracellular] + histidine [cytosol] + Na+ [cytosol]
   Genes: SLC38A2 or SLC38A5
   Evidence: PMID 12845534

1436. HMR 9593
   chloride [extracellular] + histidine [extracellular] + 2 Na+ [extracellular] -> chloride [cytosol] + histidine [cytosol] + 2 Na+ [cytosol]
   Genes: SLC6A9

1437. HMR_6379
   homoserine [extracellular] + Na+ [extracellular] -> homoserine [cytosol] + Na+ [cytosol]
   Genes: SLC7A1 or SLC7A3 or SLC7A2
   Evidence: PMID 12845534, 10823827, 11452978, 15632147

1438. Transport of L-Homoserine, Mitochondrial
   homoserine [mitochondria] <-> homoserine [cytosol]

1439. HMR_6383
   H+ [cytosol] + homoserine [extracellular] + Na+ [extracellular] -> H+ [extracellular] + homoserine [cytosol] + Na+ [cytosol]
   Genes: SLC7A1 or SLC7A3 or SLC7A2
   Evidence: PMID 12845534

1440. HMR_4982
   sarcosine [cytosol] <-> sarcosine [extracellular]
   Evidence: PMID 11004451, 4684694, 5096515, 7388024

1441. HMR_8731
   sarcosine [cytosol] <-> sarcosine [mitochondria]

1442. HMR_3850
   sarcosine [cytosol] <-> sarcosine [peroxisome]

1443. HMR_9616
   chloride [extracellular] + glycine [extracellular] + Na+ [extracellular] -> chloride [cytosol] + glycine [cytosol] + Na+ [cytosol]
   Genes: SLC6A5 or SLC6A9

1444. Glutamine Transport by B0At3
   chloride [extracellular] + glutamine [extracellular] + Na+ [extracellular] -> chloride [cytosol] + glutamine [cytosol] + Na+ [cytosol]
   Genes: SLC6A18 and CLTRN

1445. Diffusion of Putriscine into the Endothelial Cells
   putrescine [extracellular] <-> putrescine [cytosol]
   Evidence: PMID 9505881, 11564949

1446. HMR_4959
   putrescine [cytosol] <-> putrescine [mitochondria]
   Evidence: PMID 1526979

1447. Transport of Hydroxy-Proline
   alanine [extracellular] + Na+ [extracellular] + trans-4-hydroxy-L-proline [cytosol] -> alanine [cytosol] + Na+ [cytosol] + trans-4-hydroxy-L-proline [extracellular]
   Genes: SLC1A4
   Evidence: PMID 14502423, 17475673

1448. Transport of L-Oh-Proline by the Apical Imino Amino Acid Transporters in Kidney And Intestine
   chloride [extracellular] + 2 Na+ [extracellular] + trans-4-hydroxy-L-proline [extracellular] -> chloride [cytosol] + 2 Na+ [cytosol] + trans-4-hydroxy-L-proline [cytosol]
   Genes: SLC6A20 and CLTRN
   Evidence: PMID 19657969, 15632147, 18195088, 18400692, 19184091

1449. Transport of Trans-4-Hydroxy-L-Proline
   trans-4-hydroxy-L-proline [extracellular] <-> trans-4-hydroxy-L-proline [mitochondria]

1450. Alanine Transport by B0At3
   alanine [extracellular] + chloride [extracellular] + Na+ [extracellular] -> alanine [cytosol] + chloride [cytosol] + Na+ [cytosol]
   Genes: SLC6A18 and CLTRN

1451. HMR_9601
   beta-alanine [extracellular] + chloride [extracellular] + 2 Na+ [extracellular] -> beta-alanine [cytosol] + chloride [cytosol] + 2 Na+ [cytosol]
   Genes: SLC6A6 or SLC6A9

1452. HMR_7736
   ATP [cytosol] + 3 beta-alanine [cytosol] + H2O [cytosol] -> ADP [cytosol] + 3 beta-alanine [extracellular] + H+ [cytosol] + Pi [cytosol]
   Genes: SLC32A1

1453. HMR_4952
   beta-alanine [extracellular] -> beta-alanine [cytosol]
   Evidence: PMID 10721894, 11787643, 12269802, 12504794, 16955229, 17401668, 18599538, 3132542, 487087, 551321, 6418146, 7731061, 8010975, 8382624, 8654117, 8899554, 911815, 917262

1454. HMR_4953
   beta-alanine [cytosol] <-> beta-alanine [mitochondria]
   Evidence: PMID 10721894, 11787643, 12269802, 12504794, 16955229, 17401668, 18599538, 3132542, 487087, 551321, 6418146, 7731061, 8010975, 8382624, 8654117, 8899554, 911815, 917262

1455. B-Alanine Secretion via Secretory Vesicle (ATP Driven), EC 2.3.1.65
   ATP [cytosol] + beta-alanine [cytosol] + H2O [cytosol] -> ADP [cytosol] + beta-alanine [extracellular] + H+ [cytosol] + Pi [cytosol]
   Genes: SLC32A1
   Evidence: PMID 12750892, 15383652

1456. HMR 9602
   beta-alanine [extracellular] + 2 chloride [extracellular] + 3 Na+ [extracellular] -> beta-alanine [cytosol] + 2 chloride [cytosol] + 3 Na+ [cytosol]
   Genes: SLC6A12

1457. Transport of Beta Alanine by Pat1 in Renal And Intestinal Cells
   beta-alanine [extracellular] + H+ [extracellular] -> beta-alanine [cytosol] + H+ [cytosol]
   Genes: SLC36A1
   Evidence: PMID 17123464, 18400692, 15345686, 18195088

1458. HMR 9603
   betaine [extracellular] + 2 chloride [extracellular] + 3 Na+ [extracellular] -> betaine [cytosol] + 2 chloride [cytosol] + 3 Na+ [cytosol]
   Genes: SLC6A12

1459. HMR 9613
   4-aminobutyrate [extracellular] + chloride [extracellular] + 2 Na+ [extracellular] -> 4-aminobutyrate [cytosol] + chloride [cytosol] + 2 Na+ [cytosol]
   Genes: SLC6A11 or SLC6A1 or SLC6A13

1460. HMR 9620
   chloride [extracellular] + choline [extracellular] + Na+ [extracellular] -> chloride [cytosol] + choline [cytosol] + Na+ [cytosol]
   Genes: SLC5A7

1461. HMR_4954
   choline [cytosol] <-> choline [extracellular]
   Genes: SLC44A3 or SLC22A5 or SLC44A2 or SLC44A4 or SLC44A5 or SLC44A1 or SLC22A2 or LOC105100382
   Evidence: PMID 16636297, 18632827, 8707261

1462. HMR_7734
   choline [extracellular] + Na+ [extracellular] -> choline [cytosol] + Na+ [cytosol]
   Genes: SLC5A7

1463. HMR_8657
   choline [cytosol] <-> choline [mitochondria]

1464. HMR_8361
   choline [cytosol] <-> choline [nucleus]

1465. HMR_8524
   choline [cytosol] <-> choline [Golgi apparatus]

1466. HMR_8526
   choline [cytosol] <-> choline [endoplasmic reticulum]

1467. Chloride Transport via Hydroxide Antiport (2:1), EC 2.7.3.2
   2 chloride [extracellular] + H2O [cytosol] -> 2 chloride [cytosol] + H2O [extracellular]
   Genes: ENSCDRG00005013706
   Evidence: PMID 12759755

1468. Neurotransmitter:Sodium Symporter (Nss) Tcdb:2.A.22.3.3, EC 2.3.1.86
   chloride [extracellular] + Na+ [extracellular] + taurine [extracellular] -> chloride [cytosol] + Na+ [cytosol] + taurine [cytosol]
   Genes: SLC6A6
   Evidence: PMID 12719981

1469. HMR_4986
   taurine [cytosol] <-> taurine [peroxisome]
   Genes: SLC6A6

1470. HMR_5452
   Na+ [cytosol] + taurine [cytosol] <-> Na+ [peroxisome] + taurine [peroxisome]
   Genes: SLC6A6

1471. Secretion of Taurine
   taurine [cytosol] -> taurine [extracellular]
   Evidence: PMID 14992263

1472. HMR_5451
   2 Na+ [extracellular] + taurine [extracellular] -> 2 Na+ [cytosol] + taurine [cytosol]
   Genes: SLC6A6

1473. Transport of Taurine by Pat1
   H+ [extracellular] + taurine [extracellular] -> H+ [cytosol] + taurine [cytosol]
   Genes: SLC36A1
   Evidence: PMID 19074966, 18195088, 18400692, 15345686, 17123464

1474. Transport of Guanidinoacetic Acid
   chloride [extracellular] + 2 Na+ [extracellular] + guanidinoacetate [extracellular] -> chloride [cytosol] + guanidinoacetate [cytosol] + 2 Na+ [cytosol]

1475. Transport of Guanidinoacetic Acid
   guanidinoacetate [extracellular] <-> guanidinoacetate [cytosol]

1476. Transport of L-Cysteate, Diffusion
   L-cysteate [cytosol] -> L-cysteate [mitochondria]

1477. HMR_6272
   prostaglandin G2 [cytosol] <-> prostaglandin G2 [extracellular]
   Genes: LOC105091533 or LOC105091521
   Evidence: PMID 12883891, 12856180, 11023036, 1554704, 18021224, 4553030, 793184, 8725559, 8781017, 12739169

1478. HMR 1306
   prostaglandin G2 [cytosol] <-> prostaglandin G2 [endoplasmic reticulum]

1479. HMR_6271
   prostaglandin F2beta [cytosol] <-> prostaglandin F2beta [extracellular]
   Genes: LOC105091533 or LOC105091521
   Evidence: PMID 12883891, 12856180, 11023036, 1554704, 18021224, 4553030, 793184, 8725559, 8781017, 12739169

1480. HMR_6270
   prostaglandin F1alpha [cytosol] <-> prostaglandin F1alpha [extracellular]
   Genes: LOC105091533 or LOC105091521
   Evidence: PMID 12883891, 12856180, 11023036, 1554704, 18021224, 4553030, 793184, 8725559, 8781017, 12739169

1481. HMR_6248
   estrone 3-sulfate [extracellular] -> estrone 3-sulfate [cytosol]
   Genes: SLCO2B1
   Evidence: PMID 12883891, 12856180, 11023036, 1554704, 18021224, 4553030, 793184, 8725559, 8781017, 12739169

1482. HMR_7946
   estrone 3-sulfate [extracellular] + 2 Na+ [extracellular] -> estrone 3-sulfate [cytosol] + 2 Na+ [cytosol]
   Genes: SLC10A1 or SLC10A2

1483. Estrone-Sulphate Transport by ABCa8
   ATP [cytosol] + estrone 3-sulfate [extracellular] + H2O [cytosol] -> ADP [cytosol] + estrone 3-sulfate [cytosol] + H+ [cytosol] + Pi [cytosol]
   Genes: ENSCDRG00005019816

1484. HMR_5443
   ATP [cytosol] + glutathionyl-leukotriene C4 [cytosol] + H2O [cytosol] -> ADP [cytosol] + glutathionyl-leukotriene C4 [extracellular] + H+ [cytosol] + Pi [cytosol]
   Genes: ABCC5

1485. HMR_8943, EC 6.2.1.-
   arachidonate [extracellular] + Na+ [extracellular] -> arachidonate [cytosol] + Na+ [cytosol]
   Genes: SLC27A6 or SLC27A4 or SLC27A1 or SLC27A3

1486. Arachidonate (N-C18:1) Transport by FATP
   arachidonate [extracellular] + ATP [cytosol] + CoA [cytosol] -> AMP [cytosol] + arachidonyl-CoA [cytosol] + PPi [cytosol]
   Genes: SLC27A4 or SLC27A1

1487. HMR_3014
   arachidonyl-CoA [cytosol] + ATP [cytosol] + H2O [cytosol] -> ADP [cytosol] + arachidonyl-CoA [peroxisome] + H+ [cytosol] + Pi [cytosol]
   Genes: IDH3G or SSR4 or PDZD4 or L1CAM or ENSCDRG00005020708 or PNCK or SLC6A8 or BCAP31 or ABCD1 or SRPK3
   Evidence: PMID 18619829

1488. Fatty Acid Intracellular Transport, EC 2.3.1.21
   arachidonyl-CoA [cytosol] <-> arachidonyl-CoA [peroxisome]

1489. HMR_8660
   cholate [extracellular] + 2 Na+ [extracellular] -> cholate [cytosol] + 2 Na+ [cytosol]
   Genes: SLC10A1 or SLC10A2

1490. Cholate Coenzyme A Ligase, EC 6.2.1.7
   cholate [mitochondria] -> cholate [cytosol]
   Genes: SLC27A5 or SLC27A2
   Evidence: PMID 12543708

1491. HMR_1679
   5beta-cholestane-3alpha,7alpha-diol [cytosol] <-> 5beta-cholestane-3alpha,7alpha-diol [mitochondria]
   Evidence: PMID 12543708

1492. HMR_1694, EC 2.3.1.176, 2.3.1.16
   3alpha,7alpha-dihydroxy-5beta-cholestanate [cytosol] <-> 3alpha,7alpha-dihydroxy-5beta-cholestanate [mitochondria]
   Genes: MYO5B or ACAA2 or ACAA1
   Evidence: PMID 12543708

1493. Lipid, Flip-Flop Intracellular Transport, EC 4.1.1.34
   3alpha,7alpha-dihydroxy-5beta-cholestanate [mitochondria] <-> 3alpha,7alpha-dihydroxy-5beta-cholestanate [peroxisome]
   Evidence: PMID 12840657

1494. HMR_1695
   3alpha,7alpha-dihydroxy-5beta-cholestanate [cytosol] <-> 3alpha,7alpha-dihydroxy-5beta-cholestanate [endoplasmic reticulum]
   Evidence: PMID 12543708

1495. HMR_1696
   3alpha,7alpha-dihydroxy-5beta-cholestanate [cytosol] + ATP [cytosol] + H2O [cytosol] -> 3alpha,7alpha-dihydroxy-5beta-cholestanate [peroxisome] + ADP [cytosol] + H+ [cytosol] + Pi [cytosol]
   Genes: ABCD3
   Evidence: PMID 17173541

1496. HMR 1701
   25(R)DHCA-CoA [cytosol] <-> 25(R)DHCA-CoA [peroxisome]
   Evidence: PMID 12543708

1497. HMR_1702
   25(R)DHCA-CoA [endoplasmic reticulum] + 2 ATP [endoplasmic reticulum] + 2 H2O [endoplasmic reticulum] -> 25(R)DHCA-CoA [peroxisome] + 2 ADP [endoplasmic reticulum] + 2 H+ [endoplasmic reticulum] + 2 Pi [endoplasmic reticulum]
   Evidence: PMID 12543708, 17034878

1498. HMR_1717
   chenodeoxycholoyl-CoA [cytosol] <-> chenodeoxycholoyl-CoA [peroxisome]
   Evidence: PMID 10884298, 6469982

1499. HMR_1725
   chenodeoxycholoyl-CoA [cytosol] <-> chenodeoxycholoyl-CoA [endoplasmic reticulum]
   Evidence: PMID 10884298, 6469982

1500. HMR 1744
   5beta-cholestan-3alpha,7alpha,12alpha,24(S)-tetrol [cytosol] -> 5beta-cholestan-3alpha,7alpha,12alpha,24(S)-tetrol [mitochondria]
   Evidence: PMID 12543708

1501. HMR 1745
   5beta-cholestan-3alpha,7alpha,24(S)-triol [cytosol] -> 5beta-cholestan-3alpha,7alpha,24(S)-triol [mitochondria]
   Evidence: PMID 12543708

1502. HMR 1752
   tetraHCA [mitochondria] -> tetraHCA [cytosol]
   Evidence: PMID 12543708

1503. HMR 1753
   3,7,24THCA [mitochondria] -> 3,7,24THCA [cytosol]
   Evidence: PMID 12543708

1504. HMR 1758
   25(R)TetraHCA-CoA [cytosol] -> 25(R)TetraHCA-CoA [peroxisome]
   Evidence: PMID 12543708

1505. HMR 1759
   3,7,24THCA-CoA [cytosol] -> 3,7,24THCA-CoA [peroxisome]
   Evidence: PMID 12543708

1506. HMR 1764
   27-hydroxycholesterol [cytosol] <-> 27-hydroxycholesterol [mitochondria]

1507. HMR_1772
   5beta-cholestane-3alpha,7alpha,12alpha,26-tetrol [cytosol] <-> 5beta-cholestane-3alpha,7alpha,12alpha,26-tetrol [mitochondria]
   Evidence: PMID 12543708

1508. HMR_1774
   5beta-cholestane-3alpha,7alpha,26-triol [cytosol] -> 5beta-cholestane-3alpha,7alpha,26-triol [mitochondria]
   Evidence: PMID 12543708

1509. HMR_1854
   chenodiol [cytosol] <-> chenodiol [endoplasmic reticulum]
   Evidence: PMID 15975683

1510. HMR_1857
   2 ATP [peroxisome] + 2 H2O [peroxisome] + taurocholate [peroxisome] -> 2 ADP [peroxisome] + 2 H+ [peroxisome] + 2 Pi [peroxisome] + taurocholate [extracellular]
   Evidence: PMID 12663868, 14716480, 15209530, 15297262, 1599411, 17416343, 9068608

1511. HMR_1855
   Na+ [extracellular] + taurocholate [extracellular] -> Na+ [cytosol] + taurocholate [cytosol]
   Genes: SLC10A1
   Evidence: PMID 6469982

1512. Bile Acid Intracellular Transport, EC 6.2.1.5
   taurocholate [extracellular] <-> taurocholate [cytosol]

1513. Bile Acid Intracellular Transport, EC 3.2.1.26
   taurocholate [peroxisome] <-> taurocholate [cytosol]

1514. Bile Acid Transport by ABCa8
   ATP [cytosol] + H2O [cytosol] + taurocholate [extracellular] -> ADP [cytosol] + H+ [cytosol] + Pi [cytosol] + taurocholate [cytosol]
   Genes: ENSCDRG00005019816

1515. HMR_1861
   2 ATP [peroxisome] + 2 H2O [peroxisome] + taurochenodeoxycholate [peroxisome] -> 2 ADP [peroxisome] + 2 H+ [peroxisome] + 2 Pi [peroxisome] + taurochenodeoxycholate [extracellular]
   Evidence: PMID 15297262, 17416343

1516. Bile Acid Intracellular Transport, EC 4.2.1.17
   taurochenodeoxycholate [extracellular] <-> taurochenodeoxycholate [cytosol]

1517. Bile Acid Intracellular Transport
   taurochenodeoxycholate [peroxisome] <-> taurochenodeoxycholate [cytosol]

1518. HMR_4271, EC 1.6.1.1, 1.6.1.2
   NADH [mitochondria] + NADP+ [mitochondria] + H+ [inner mitochondria] -> H+ [mitochondria] + NAD+ [mitochondria] + NADPH [mitochondria]
   Genes: NNT
   Evidence: PMID 10216162, 12223207

1519. HMR_9585
   H+ [cytosol] + quinidine [extracellular] -> H+ [extracellular] + quinidine [cytosol]
   Genes: SLC67A1

1520. HMR_9586
   Mg2+ [extracellular] -> Mg2+ [cytosol]
   Genes: SLC41A1 or SLC41A2

1521. HMR_9587
   Cu2+ [extracellular] -> Cu2+ [cytosol]
   Genes: SLC31A1

1522. HMR_0004
   1-acylglycerol-chylomicron pool [extracellular] -> 1-acylglycerol-chylomicron pool [cytosol]

1523. HMR 0015
   NEFA blood pool in -> 0.0048 (10Z)-heptadecenoic acid + 0.0016 (11Z,14Z)-eicosadienoic acid + 0.0016 (11Z,14Z,17Z)-eicosatrienoic acid + 0.0001 (13Z)-eicosenoic acid + 0.0001 (13Z)-octadecenoic acid + 0.0001 (13Z,16Z)-docosadienoic acid + 0.0001 (4Z,7Z,10Z,13Z,16Z)-DPA + 0.0001 (6Z,9Z)-octadecadienoic acid + 0.0001 (6Z,9Z,12Z,15Z,18Z)-TPA + 0.0001 (6Z,9Z,12Z,15Z,18Z,21Z)-THA + 0.0001 (7Z)-octadecenoic acid + 0.0001 (7Z)-tetradecenoic acid + 0.0001 (9E)-tetradecenoic acid + 0.0001 (9Z,12Z,15Z,18Z)-TTA + 0.0001 (9Z,12Z,15Z,18Z,21Z)-TPA + 0.0001 10,13,16,19-docosatetraenoic acid + 0.0001 10,13,16-docosatriynoic acid + 0.0001 12,15,18,21-tetracosatetraenoic acid + 0.0001 13,16,19-docosatrienoic acid + 0.0001 7-palmitoleic acid + 0.0001 8,11-eicosadienoic acid + 0.0001 9-eicosenoic acid + 0.0001 9-heptadecylenic acid + 0.0017 adrenic acid + 0.0137 arachidonate + 0.0007 behenic acid + 0.0005 cerotic acid + 0.0001 cis-cetoleic acid + 0.0002 cis-erucic acid + 0.0001 cis-gondoic acid + 0.0001 cis-vaccenic acid + 0.0046 DHA + 0.0025 dihomo-gamma-linolenate + 0.0019 DPA + 0.0011 eicosanoate + 0.0001 elaidate + 0.002 EPA + 0.0048 gamma-linolenate + 0.0001 henicosanoic acid + 0.0034 lauric acid + 0.0012 lignocerate + 0.071 linoleate + 0.0005 linolenate + 0.0056 margaric acid + 0.0005 mead acid + 0.0283 myristic acid + 0.0003 nervonic acid + 0.0001 nonadecylic acid + 0.3746 oleate + 0.0001 omega-3-arachidonic acid + 0.2949 palmitate + 0.0686 palmitolate + 0.003 pentadecylic acid + 0.0001 physeteric acid + 0.1031 stearate + 0.0001 stearidonic acid + 0.0002 tricosanoic acid + 0.0001 tridecylic acid + 0.0001 ximenic acid  (extracellular)

1524. HMR 0240
   (10Z)-heptadecenoic acid [extracellular] -> (10Z)-heptadecenoic acid [cytosol]
   Genes: FABP7 or SLC27A6 or FABP2 or SLC27A4 or FABP6 or LOC105104178 or ENSCDRG00005013605 or SLC27A1 or FABP5 or FABP9 or LOC105088519 or FABP3 or SLC27A3 or ENSCDRG00005019009 or ENSCDRG00005019161 or ENSCDRG00005019185

1525. HMR 0243
   (10Z)-heptadecenoic acid [cytosol] + ATP [cytosol] + H2O [cytosol] -> (10Z)-heptadecenoic acid [extracellular] + ADP [cytosol] + H+ [cytosol] + Pi [cytosol]
   Genes: ABCA1

1526. HMR 0428
   (11Z,14Z)-eicosadienoic acid [extracellular] -> (11Z,14Z)-eicosadienoic acid [cytosol]
   Genes: FABP7 or SLC27A6 or FABP2 or SLC27A4 or FABP6 or LOC105104178 or ENSCDRG00005013605 or SLC27A1 or FABP5 or FABP9 or LOC105088519 or FABP3 or SLC27A3 or ENSCDRG00005019009 or ENSCDRG00005019161 or ENSCDRG00005019185

1527. HMR 0431
   (11Z,14Z)-eicosadienoic acid [cytosol] + ATP [cytosol] + H2O [cytosol] -> (11Z,14Z)-eicosadienoic acid [extracellular] + ADP [cytosol] + H+ [cytosol] + Pi [cytosol]
   Genes: ABCA1

1528. HMR 0380
   (11Z,14Z,17Z)-eicosatrienoic acid [extracellular] -> (11Z,14Z,17Z)-eicosatrienoic acid [cytosol]
   Genes: FABP7 or SLC27A6 or FABP2 or SLC27A4 or FABP6 or LOC105104178 or ENSCDRG00005013605 or SLC27A1 or FABP5 or FABP9 or LOC105088519 or FABP3 or SLC27A3 or ENSCDRG00005019009 or ENSCDRG00005019161 or ENSCDRG00005019185

1529. HMR 0383
   (11Z,14Z,17Z)-eicosatrienoic acid [cytosol] + ATP [cytosol] + H2O [cytosol] -> (11Z,14Z,17Z)-eicosatrienoic acid [extracellular] + ADP [cytosol] + H+ [cytosol] + Pi [cytosol]
   Genes: ABCA1

1530. HMR 0288
   (13Z)-eicosenoic acid [extracellular] -> (13Z)-eicosenoic acid [cytosol]
   Genes: FABP7 or SLC27A6 or FABP2 or SLC27A4 or FABP6 or LOC105104178 or ENSCDRG00005013605 or SLC27A1 or FABP5 or FABP9 or LOC105088519 or FABP3 or SLC27A3 or ENSCDRG00005019009 or ENSCDRG00005019161 or ENSCDRG00005019185

1531. HMR 0291
   (13Z)-eicosenoic acid [cytosol] + ATP [cytosol] + H2O [cytosol] -> (13Z)-eicosenoic acid [extracellular] + ADP [cytosol] + H+ [cytosol] + Pi [cytosol]
   Genes: ABCA1

1532. HMR 0254
   (13Z)-octadecenoic acid [extracellular] -> (13Z)-octadecenoic acid [cytosol]
   Genes: FABP7 or SLC27A6 or FABP2 or SLC27A4 or FABP6 or LOC105104178 or ENSCDRG00005013605 or SLC27A1 or FABP5 or FABP9 or LOC105088519 or FABP3 or SLC27A3 or ENSCDRG00005019009 or ENSCDRG00005019161 or ENSCDRG00005019185

1533. HMR 0257
   (13Z)-octadecenoic acid [cytosol] + ATP [cytosol] + H2O [cytosol] -> (13Z)-octadecenoic acid [extracellular] + ADP [cytosol] + H+ [cytosol] + Pi [cytosol]
   Genes: ABCA1

1534. HMR 0432
   (13Z,16Z)-docosadienoic acid [extracellular] -> (13Z,16Z)-docosadienoic acid [cytosol]
   Genes: FABP7 or SLC27A6 or FABP2 or SLC27A4 or FABP6 or LOC105104178 or ENSCDRG00005013605 or SLC27A1 or FABP5 or FABP9 or LOC105088519 or FABP3 or SLC27A3 or ENSCDRG00005019009 or ENSCDRG00005019161 or ENSCDRG00005019185

1535. HMR 0435
   (13Z,16Z)-docosadienoic acid [cytosol] + ATP [cytosol] + H2O [cytosol] -> (13Z,16Z)-docosadienoic acid [extracellular] + ADP [cytosol] + H+ [cytosol] + Pi [cytosol]
   Genes: ABCA1

1536. HMR_0424
   (4Z,7Z,10Z,13Z,16Z)-DPA [extracellular] -> (4Z,7Z,10Z,13Z,16Z)-DPA [cytosol]
   Genes: FABP7 or SLC27A6 or FABP2 or SLC27A4 or FABP6 or LOC105104178 or ENSCDRG00005013605 or SLC27A1 or FABP5 or FABP9 or LOC105088519 or FABP3 or SLC27A3 or ENSCDRG00005019009 or ENSCDRG00005019161 or ENSCDRG00005019185

1537. HMR 0427
   (4Z,7Z,10Z,13Z,16Z)-DPA [cytosol] + ATP [cytosol] + H2O [cytosol] -> (4Z,7Z,10Z,13Z,16Z)-DPA [extracellular] + ADP [cytosol] + H+ [cytosol] + Pi [cytosol]
   Genes: ABCA1

1538. HMR_0274
   (6Z,9Z)-octadecadienoic acid [extracellular] -> (6Z,9Z)-octadecadienoic acid [cytosol]
   Genes: FABP7 or SLC27A6 or FABP2 or SLC27A4 or FABP6 or LOC105104178 or ENSCDRG00005013605 or SLC27A1 or FABP5 or FABP9 or LOC105088519 or FABP3 or SLC27A3 or ENSCDRG00005019009 or ENSCDRG00005019161 or ENSCDRG00005019185

1539. HMR 0277
   (6Z,9Z)-octadecadienoic acid [cytosol] + ATP [cytosol] + H2O [cytosol] -> (6Z,9Z)-octadecadienoic acid [extracellular] + ADP [cytosol] + H+ [cytosol] + Pi [cytosol]
   Genes: ABCA1

1540. HMR_0420
   (6Z,9Z,12Z,15Z,18Z)-TPA [extracellular] -> (6Z,9Z,12Z,15Z,18Z)-TPA [cytosol]
   Genes: FABP7 or SLC27A6 or FABP2 or SLC27A4 or FABP6 or LOC105104178 or ENSCDRG00005013605 or SLC27A1 or FABP5 or FABP9 or LOC105088519 or FABP3 or SLC27A3 or ENSCDRG00005019009 or ENSCDRG00005019161 or ENSCDRG00005019185

1541. HMR 0423
   (6Z,9Z,12Z,15Z,18Z)-TPA [cytosol] + ATP [cytosol] + H2O [cytosol] -> (6Z,9Z,12Z,15Z,18Z)-TPA [extracellular] + ADP [cytosol] + H+ [cytosol] + Pi [cytosol]
   Genes: ABCA1

1542. HMR_0372
   (6Z,9Z,12Z,15Z,18Z,21Z)-THA [extracellular] -> (6Z,9Z,12Z,15Z,18Z,21Z)-THA [cytosol]
   Genes: FABP7 or SLC27A6 or FABP2 or SLC27A4 or FABP6 or LOC105104178 or ENSCDRG00005013605 or SLC27A1 or FABP5 or FABP9 or LOC105088519 or FABP3 or SLC27A3 or ENSCDRG00005019009 or ENSCDRG00005019161 or ENSCDRG00005019185

1543. HMR 0375
   (6Z,9Z,12Z,15Z,18Z,21Z)-THA [cytosol] + ATP [cytosol] + H2O [cytosol] -> (6Z,9Z,12Z,15Z,18Z,21Z)-THA [extracellular] + ADP [cytosol] + H+ [cytosol] + Pi [cytosol]
   Genes: ABCA1

1544. HMR 0270
   (7Z)-octadecenoic acid [extracellular] -> (7Z)-octadecenoic acid [cytosol]
   Genes: FABP7 or SLC27A6 or FABP2 or SLC27A4 or FABP6 or LOC105104178 or ENSCDRG00005013605 or SLC27A1 or FABP5 or FABP9 or LOC105088519 or FABP3 or SLC27A3 or ENSCDRG00005019009 or ENSCDRG00005019161 or ENSCDRG00005019185

1545. HMR 0273
   (7Z)-octadecenoic acid [cytosol] + ATP [cytosol] + H2O [cytosol] -> (7Z)-octadecenoic acid [extracellular] + ADP [cytosol] + H+ [cytosol] + Pi [cytosol]
   Genes: ABCA1

1546. HMR 0203
   (7Z)-tetradecenoic acid [extracellular] -> (7Z)-tetradecenoic acid [cytosol]
   Genes: FABP7 or SLC27A6 or FABP2 or SLC27A4 or FABP6 or LOC105104178 or ENSCDRG00005013605 or SLC27A1 or FABP5 or FABP9 or LOC105088519 or FABP3 or SLC27A3 or ENSCDRG00005019009 or ENSCDRG00005019161 or ENSCDRG00005019185

1547. HMR 0207
   (7Z)-tetradecenoic acid [cytosol] + ATP [cytosol] + H2O [cytosol] -> (7Z)-tetradecenoic acid [extracellular] + ADP [cytosol] + H+ [cytosol] + Pi [cytosol]
   Genes: ABCA1

1548. HMR_0199
   (9E)-tetradecenoic acid [extracellular] -> (9E)-tetradecenoic acid [cytosol]
   Genes: FABP7 or SLC27A6 or FABP2 or SLC27A4 or FABP6 or LOC105104178 or ENSCDRG00005013605 or SLC27A1 or FABP5 or FABP9 or LOC105088519 or FABP3 or SLC27A3 or ENSCDRG00005019009 or ENSCDRG00005019161 or ENSCDRG00005019185

Subsystem: Transport reactions